L-tryptophan degradation VI (via tryptamine)

Organism: Panicum virgatum
Source: SwitchgrassCyc enzyme list, placed on PMN pathways by enzyme name (computationally predicted pathway/genome database)

Reaction steps:
1. L-tryptophan + H+ => tryptamine + CO2 (EC 4.1.1.28, 4.1.1.105; AROMATIC-L-AMINO-ACID-DECARBOXYLASE-RXN)
   enzyme: L-tryptophan decarboxylase, encoded by Pavir.8KG363612, Pavir.6NG035183, Pavir.6NG035700, Pavir.6NG034900, Pavir.6NG035000, Pavir.6NG035600, Pavir.6NG035483, Pavir.3NG041200, Pavir.6KG035900, Pavir.6KG036000, Pavir.3KG085000, Pavir.8NG321000
2. tryptamine + H2O + dioxygen => ammonium + (indol-3-yl)acetaldehyde + hydrogen peroxide (EC 1.4.3.4; RXN-1401)
   no enzyme is linked to this step in the database
3. (indol-3-yl)acetaldehyde + dioxygen + H2O => H+ + (indol-3-yl)acetate + hydrogen peroxide (EC 1.2.3.7; INDOLE-3-ACETALDEHYDE-OXIDASE-RXN)
   enzyme: (indol-3-yl)acetaldehyde:oxygen oxidoreductase, encoded by Pavir.9NG075629, Pavir.6NG344301, Pavir.2KG177800, Pavir.2KG071000, Pavir.2KG178500, Pavir.9KG426326, Pavir.9KG426185, Pavir.9NG075191, Pavir.9NG075556, Pavir.9NG075483, Pavir.2NG048200, Pavir.2NG133512, Pavir.9NG075848, Pavir.2NG134400

Genes (26): Pavir.8KG363612, Pavir.6NG035183, Pavir.6NG035700, Pavir.6NG034900, Pavir.6NG035000, Pavir.6NG035600, Pavir.6NG035483, Pavir.3NG041200, Pavir.6KG035900, Pavir.6KG036000, Pavir.3KG085000, Pavir.8NG321000, Pavir.9NG075629, Pavir.6NG344301, Pavir.2KG177800, Pavir.2KG071000, Pavir.2KG178500, Pavir.9KG426326, Pavir.9KG426185, Pavir.9NG075191, Pavir.9NG075556, Pavir.9NG075483, Pavir.2NG048200, Pavir.2NG133512, Pavir.9NG075848, Pavir.2NG134400

Identifier: PWY-3181
Pathway class: Alkaloid Biosynthesis; Nitrogen-Containing Secondary Compound Biosynthesis; L-tryptophan Degradation
Linked pathways: tryptamine -> tryptamine + secologanin <=> 3-α(S)-strictosidine + H2O
Evidence in the reference record: experimental
References: PMID 4036551

Summary (from the reference record of this pathway):
Tryptamine is an important molecule in eukaryotes. In mammals, tryptamine is an endogenous neuroactive metabolite of tryptophan, with behavioral, physiological and pharmacological effects [PMID 8098507]. In plants, tryptamine is a merging point of primary and secondary metabolism. Tryptamine, which is derived from tryptophan by the action of tryptophan decarboxylase, provides the indole unit of monoterpenoid-indole and derived alkaloids, many of which are psychoactive [PMID 8868227, 9490777]. Tryptophan decarboxylase has been cloned from Catharanthus roseus, and overexpressed in Nicotiana tabacum; it resulted in high tryptamine levels, and resistance to whitefly [PMID 12228625]. The pathway is widely spread in plants and fungi [PMID 8868227], but little information is available about tryptamine in bacterial metabolism. Mitoma and Udenfriend [PMID 14423022] have demonstrated that strains of Streptococcus faecalis possess tryptophan decarboxylase activity, transforming tryptophan to tryptamine. However, since their enzyme preparation also had tyrosine and phenylalanine decarboxylase activity, and taking into account the very high Km that enzyme had for tryptophan (13 mM), they were not sure whether tryptophan decarboxylation in that organism was a result of a distinct enzyme or an activity of aromatic L-amino acid decarboxylase (EC 4.1.1.28). Perley and Stowe [PMID 4960870] demonstrated production of tryptamine from tryptophan by Bacillus cereus strain KVT. The enzyme required pyridoxal phosphate as a cofactor, and had an optimum pH of 8.0. Buki et al [PMID 4036551] isolated and partially purified a tryptophan decarboxylase from another Bacillus strain. Nakazawa et al detected an aromatic L-amino acid decarboxylase in several bacterial species, which was highly active against tryptophan, forming tryptamine [PMID 4441405]. The highest activity was detected in several Micrococcus species. The carboxylase was produced constitutively, but was repressed by high concentrations of tryptamine. It has been suggested that the soil bacterium Azospirillum brasilense, which lives in association with the roots of grasses and cereals, possesses a pathway for the production of IAA from tryptophan via tryptamine [PMID 11129057]. The organism was able to convert tryptamine, which was added to the growth medium, to IAA, but no enzyme has been identified.
